# ORUFI07G00780 targets

Organism: Oryza rufipogon
Source: PlantRegMap
Method: promoter scan with the factor's binding motif, no further support

Genes with the motif in their promoter (614):
ORUFI01G33420, ORUFI09G05150, ORUFI01G38110, ORUFI12G06920, EPlORUG00000000602, ORUFI11G02570, ORUFI07G07150, ORUFI07G25300, ORUFI07G23120, ORUFI11G02660, ORUFI04G00370, EPlORUG00000003108, ORUFI02G23440, ORUFI07G13050, ORUFI10G01100, ORUFI05G14470, ORUFI01G38280, ORUFI07G00250, ORUFI01G45890, ORUFI02G09700, ORUFI12G01510, ORUFI08G10230, ORUFI02G19910, ORUFI07G17320, ORUFI08G17040,
ORUFI12G04000, ORUFI12G21760, ORUFI12G00780, EPlORUG00000002878, ORUFI04G05310, ORUFI06G25680, ORUFI08G03350, ORUFI03G27500, ORUFI05G02890, ORUFI03G30230, ORUFI10G13570, ORUFI05G00660, ORUFI02G23220, ORUFI12G08560, ORUFI02G22640, EPlORUG00000003008, ORUFI04G21440, ORUFI05G17180, ORUFI12G19600, EPlORUG00000003155, ORUFI11G01480, ORUFI06G00800, ORUFI07G13530, EPlORUG00000002707, ORUFI08G23310,
ORUFI04G26270, ORUFI12G20240, ORUFI12G14030, ORUFI08G05990, EPlORUG00000000837, ORUFI09G20280, ORUFI01G15250, ORUFI04G01160, ORUFI01G21830, ORUFI01G34790, ORUFI04G25240, ORUFI05G09060, ORUFI01G34190, ORUFI11G09490, ORUFI03G05450, ORUFI12G22480, EPlORUG00000001807, ORUFI11G21900, ORUFI02G30550, ORUFI07G15050, ORUFI06G05250, ORUFI07G24490, ORUFI11G19050, ORUFI09G11600, ORUFI07G25130,
ORUFI02G09190, ORUFI03G05070, ORUFI08G02590, ORUFI01G15700, ORUFI03G00490, ORUFI04G29530, ORUFI03G07710, ORUFI06G25860, ORUFI04G03410, ORUFI08G04040, ORUFI05G06640, ORUFI06G17240, ORUFI09G06170, ORUFI03G22080, EPlORUG00000000815, ORUFI03G17290, ORUFI08G12380, ORUFI05G28390, ORUFI08G13950, ORUFI01G27410, ORUFI08G01660, ORUFI10G19260, EPlORUG00000000601, ORUFI03G32050, ORUFI03G20430,
ORUFI01G03190, ORUFI03G33400, ORUFI01G32310, ORUFI09G07930, ORUFI05G05470, ORUFI01G40280, ORUFI02G34660, ORUFI03G16320, EPlORUG00000001566, ORUFI01G21060, ORUFI05G10570, ORUFI10G17810, ORUFI11G19440, ORUFI11G17840, ORUFI08G09470, EPlORUG00000001094, ORUFI03G35600, ORUFI03G35590, ORUFI01G22570, ORUFI05G16190, ORUFI09G10390, ORUFI06G27430, ORUFI02G23000, ORUFI02G39730, ORUFI12G19000,
ORUFI06G14510, ORUFI11G23430, ORUFI04G20660, ORUFI02G38620, ORUFI08G04160, ORUFI07G14530, ORUFI03G15990, ORUFI03G07200, ORUFI03G25760, ORUFI06G18390, ORUFI02G09180, ORUFI02G00670, ORUFI03G31330, ORUFI01G12890, ORUFI03G23140, ORUFI11G19200, ORUFI05G15790, ORUFI06G00150, ORUFI08G04560, ORUFI03G06840, ORUFI11G24140, ORUFI12G18900, ORUFI07G24620, ORUFI06G18350, ORUFI03G26300,
ORUFI08G05620, ORUFI03G27650, ORUFI11G21020, ORUFI03G06860, ORUFI01G09780, ORUFI10G12340, ORUFI11G04740, EPlORUG00000000935, ORUFI04G14740, ORUFI06G02300, ORUFI12G02900, ORUFI04G20670, ORUFI02G30050, ORUFI08G14670, ORUFI05G02750, ORUFI05G13240, ORUFI10G05570, ORUFI02G11810, ORUFI07G04950, ORUFI04G11210, ORUFI08G06970, ORUFI06G06120, ORUFI01G23590, ORUFI01G05250, ORUFI06G29140,
ORUFI06G22670, ORUFI09G00060, ORUFI07G13400, ORUFI10G14290, ORUFI04G29550, ORUFI08G05460, ORUFI01G12700, ORUFI10G20750, ORUFI01G48310, ORUFI05G10250, ORUFI08G03840, ORUFI01G23300, ORUFI12G00100, ORUFI12G17660, ORUFI04G04280, ORUFI01G41120, ORUFI01G47550, ORUFI01G05670, ORUFI01G24170, ORUFI11G20670, ORUFI05G07760, ORUFI02G09480, ORUFI11G18620, ORUFI05G29900, ORUFI07G28170,
ORUFI05G00090, ORUFI08G25200, ORUFI01G36850, ORUFI07G23590, ORUFI06G18130, ORUFI02G24460, ORUFI05G24630, ORUFI06G13500, ORUFI07G17900, ORUFI09G19500, ORUFI07G04750, ORUFI06G30120, ORUFI07G14240, ORUFI03G08470, ORUFI04G17620, ORUFI07G04810, ORUFI11G05240, ORUFI09G05820, ORUFI04G10250, ORUFI11G09200, ORUFI12G04910, ORUFI01G41990, ORUFI03G26180, ORUFI06G04270, ORUFI12G00560,
ORUFI03G02040, ORUFI04G09400, ORUFI11G06740, ORUFI11G01930, ORUFI02G06590, ORUFI03G28410, ORUFI05G18510, ORUFI03G18010, ORUFI04G31270, ORUFI10G11610, ORUFI08G25900, ORUFI08G01150, EPlORUG00000001609, EPlORUG00000002752, ORUFI06G16480, ORUFI01G43640, EPlORUG00000002915, ORUFI04G26780, ORUFI05G07240, EPlORUG00000002599, ORUFI01G11910, ORUFI11G09620, ORUFI12G18220, ORUFI08G00060, ORUFI09G09120,
ORUFI03G30960, ORUFI03G25040, ORUFI10G00260, ORUFI11G06630, ORUFI04G10180, ORUFI06G13220, ORUFI06G11810, ORUFI06G24210, ORUFI12G05340, ORUFI05G23560, ORUFI03G43440, ORUFI11G25330, ORUFI08G00090, ORUFI06G05200, ORUFI07G14120, ORUFI08G06660, ORUFI12G17570, ORUFI07G20300, ORUFI01G26110, ORUFI02G08370, ORUFI02G04590, ORUFI02G06580, ORUFI02G27320, ORUFI11G03080, ORUFI01G14480,
EPlORUG00000000486, ORUFI07G03490, ORUFI01G07870, ORUFI01G46730, ORUFI06G08650, ORUFI11G20980, ORUFI03G31410, ORUFI11G04400, ORUFI02G03110, ORUFI05G14580, ORUFI02G04530, ORUFI11G04330, ORUFI06G14380, ORUFI06G21580, ORUFI05G00650, EPlORUG00000001435, ORUFI01G24320, ORUFI04G02970, ORUFI12G14140, ORUFI07G14130, ORUFI04G00270, ORUFI12G14460, ORUFI12G21830, ORUFI10G10110, ORUFI08G11070,
ORUFI01G16510, ORUFI01G42360, ORUFI05G24050, ORUFI10G16280, ORUFI12G18990, ORUFI11G04010, ORUFI07G22130, ORUFI12G17280, ORUFI01G43080, ORUFI05G01650, ORUFI11G14670, ORUFI10G00200, ORUFI05G11620, ORUFI01G32260, ORUFI11G22080, ORUFI05G14450, EPlORUG00000003003, ORUFI02G04140, ORUFI01G06040, ORUFI10G20070, ORUFI02G04260, ORUFI03G34500, ORUFI03G32780, ORUFI03G43070, ORUFI10G02040,
ORUFI05G25260, ORUFI10G18520, ORUFI03G28560, ORUFI11G15430, ORUFI07G27420, ORUFI08G11940, ORUFI12G14150, ORUFI09G20290, ORUFI04G08550, ORUFI06G23530, ORUFI08G16140, ORUFI03G27920, ORUFI05G04550, ORUFI01G08720, EPlORUG00000003112, EPlORUG00000002808, ORUFI05G29280, ORUFI03G03700, ORUFI04G19370, EPlORUG00000001886, ORUFI12G06140, ORUFI12G13440, ORUFI06G04690, EPlORUG00000001276, ORUFI08G21750,
ORUFI12G06040, ORUFI10G00580, ORUFI11G06900, ORUFI08G14200, ORUFI06G03460, ORUFI06G01860, ORUFI12G07960, ORUFI04G18370, ORUFI12G17980, ORUFI07G21630, ORUFI02G26260, ORUFI04G24160, ORUFI03G38980, ORUFI09G20630, ORUFI10G06430, ORUFI03G43320, ORUFI01G19810, ORUFI02G29640, ORUFI06G23140, ORUFI02G24960, ORUFI03G33940, ORUFI05G20510, ORUFI09G21090, ORUFI10G19140, ORUFI06G12190,
ORUFI10G20390, ORUFI07G23810, ORUFI02G01690, ORUFI11G00790, ORUFI02G10320, ORUFI09G15300, ORUFI02G30540, ORUFI02G13380, ORUFI05G29300, ORUFI01G14670, ORUFI02G29980, ORUFI02G23700, ORUFI06G12620, ORUFI03G16250, ORUFI06G24810, ORUFI07G22620, ORUFI06G04810, ORUFI01G40220, ORUFI12G06150, ORUFI10G06500, ORUFI09G05970, ORUFI02G35190, ORUFI10G03280, ORUFI07G02110, ORUFI05G17410,
ORUFI03G18570, EPlORUG00000000179, ORUFI08G19540, ORUFI05G17930, ORUFI09G11800, ORUFI01G40200, ORUFI06G07390, ORUFI07G16490, ORUFI06G02020, ORUFI01G26270, ORUFI02G14000, ORUFI12G22300, EPlORUG00000002953, ORUFI04G25090, ORUFI06G03640, ORUFI03G01060, ORUFI10G13310, ORUFI04G20650, ORUFI02G17030, ORUFI06G24890, ORUFI02G04850, ORUFI05G29470, EPlORUG00000003071, ORUFI05G00760, ORUFI11G07370,
ORUFI01G00910, ORUFI04G27120, ORUFI03G38920, ORUFI03G07490, ORUFI09G06060, ORUFI12G13770, EPlORUG00000002356, ORUFI03G21630, ORUFI10G09110, ORUFI11G10090, ORUFI06G27580, ORUFI09G17630, ORUFI08G24470, ORUFI02G22150, ORUFI02G37580, ORUFI02G35890, ORUFI04G27060, ORUFI01G37640, ORUFI11G23330, ORUFI10G12710, ORUFI07G20560, ORUFI03G18410, ORUFI12G16020, ORUFI12G01090, ORUFI03G07600,
ORUFI08G02330, ORUFI03G34340, ORUFI06G05130, ORUFI02G05150, ORUFI10G18330, EPlORUG00000000677, ORUFI02G33480, ORUFI10G08740, ORUFI02G07890, ORUFI03G21600, ORUFI05G25540, ORUFI08G07530, ORUFI04G12010, ORUFI05G10320, ORUFI02G00590, ORUFI11G02950, ORUFI01G40230, ORUFI10G09420, ORUFI04G16370, ORUFI09G10270, EPlORUG00000002754, ORUFI02G20530, ORUFI11G16200, EPlORUG00000001013, ORUFI08G25320,
ORUFI06G12360, ORUFI07G19260, ORUFI12G21030, EPlORUG00000001777, ORUFI01G21440, ORUFI03G39570, ORUFI11G23530, EPlORUG00000003205, ORUFI11G14490, ORUFI11G20730, EPlORUG00000003192, ORUFI01G30050, ORUFI10G20780, ORUFI01G17310, ORUFI06G01870, ORUFI05G04690, ORUFI01G30330, ORUFI03G03160, ORUFI12G08160, ORUFI05G02620, ORUFI11G17560, ORUFI04G21040, ORUFI10G12350, ORUFI01G37480, ORUFI02G11280,
ORUFI11G23340, ORUFI08G14590, ORUFI08G09650, ORUFI08G06490, ORUFI07G02990, ORUFI08G09960, ORUFI10G06080, ORUFI03G41770, ORUFI01G14080, ORUFI02G18470, ORUFI03G27010, ORUFI08G06650, ORUFI07G18910, ORUFI05G26980, ORUFI04G18870, ORUFI01G10550, ORUFI02G21800, EPlORUG00000000902, ORUFI02G24430, ORUFI09G12030, ORUFI12G08710, ORUFI06G05210, EPlORUG00000003139, ORUFI12G13750, ORUFI03G39070,
ORUFI06G20790, ORUFI09G15780, ORUFI06G15070, ORUFI05G15510, ORUFI12G22530, EPlORUG00000002390, ORUFI04G11040, ORUFI05G15240, ORUFI06G27440, ORUFI01G38340, ORUFI04G29370, ORUFI03G06220, ORUFI09G16050, ORUFI12G15440, ORUFI02G39780, ORUFI03G38130, ORUFI11G19900, ORUFI06G12690, ORUFI03G27290, ORUFI11G03630, ORUFI01G38880, ORUFI06G04080, EPlORUG00000000823, ORUFI07G01190, ORUFI06G04050,
ORUFI12G17410, ORUFI11G14690, ORUFI04G27010, ORUFI04G23670, ORUFI11G03530, ORUFI06G12970, ORUFI12G22320, ORUFI01G23390, ORUFI08G06700, ORUFI07G18280, ORUFI05G15740, ORUFI01G45260, ORUFI03G02150, ORUFI01G41580, ORUFI10G00050, ORUFI05G05450, ORUFI02G00850, ORUFI04G23730, ORUFI07G04480, ORUFI10G19750, ORUFI02G08280, EPlORUG00000001244, ORUFI04G26080, ORUFI10G19160, EPlORUG00000002782,
ORUFI04G10520, ORUFI07G24800, ORUFI03G20330, ORUFI05G08080, ORUFI03G42740, ORUFI10G16700, ORUFI05G19170, ORUFI03G28450, EPlORUG00000003080, ORUFI06G02390, ORUFI08G23300, ORUFI07G03920, ORUFI11G11970, ORUFI02G04390, ORUFI05G15570, ORUFI10G05780, ORUFI04G01470, ORUFI02G11960, ORUFI03G38990, ORUFI07G05610, ORUFI11G08690, ORUFI05G15450, ORUFI02G31560, ORUFI08G03860, ORUFI08G03960,
ORUFI05G17690, ORUFI11G10860, EPlORUG00000000798, ORUFI03G39650, ORUFI09G21800, ORUFI03G42470, ORUFI06G25550, ORUFI09G04650, ORUFI01G47740, ORUFI04G23490, ORUFI05G00850, ORUFI01G17410, ORUFI10G18030, ORUFI08G24240
